A KEGG organism pathway
Organism: Thermosulfuriphilus ammonigenes (Prokaryotes > Bacteria > Thermodesulfobacteriota > Thermosulfuriphilus)
The steps and any description are KEGG's general ones. This genome's genes are matched to them by orthology.

Reaction sequence 1
(1) L-Glutamate => L-Glutamyl 5-phosphate. ATP + L-Glutamate <=> ADP + L-Glutamyl 5-phosphate (R00239, EC 2.7.2.11). Catalysed by glutamate 5-kinase: proB (G4V39_09755).
(2) L-Glutamyl 5-phosphate => L-Glutamate 5-semialdehyde. L-Glutamate 5-semialdehyde + Orthophosphate + NADP+ <=> L-Glutamyl 5-phosphate + NADPH + H+ (R03313, EC 1.2.1.41). Catalysed by glutamate-5-semialdehyde dehydrogenase: G4V39_08355.
(3) L-Glutamate 5-semialdehyde <=> (S)-1-Pyrroline-5-carboxylate. L-Glutamate 5-semialdehyde <=> (S)-1-Pyrroline-5-carboxylate + H2O (R03314). Non-enzymatic.
(4) (S)-1-Pyrroline-5-carboxylate <=> L-Proline. L-Proline + NADP+ <=> (S)-1-Pyrroline-5-carboxylate + NADPH + H+ (R01251, EC 1.5.1.2). Catalysed by pyrroline-5-carboxylate reductase: proC (G4V39_02980).

Reaction sequence 2 (genes listed for only part of it)
(1) L-Arginine => Agmatine. Reaction R00566. No gene is listed for this step.
(2) Agmatine => Putrescine. Reaction R01157. No gene is listed for this step.
(3) New starting compound: S-Adenosyl-L-methionine => S-Adenosylmethioninamine. S-Adenosyl-L-methionine + H+ <=> S-Adenosylmethioninamine + CO2 (R00178, EC 4.1.1.50). Catalysed by S-adenosylmethionine decarboxylase: speD (G4V39_01020), speD (G4V39_03915).
(4) S-Adenosylmethioninamine + Putrescine => Spermidine. S-Adenosylmethioninamine + Putrescine <=> 5'-Methylthioadenosine + Spermidine (R01920, EC 2.5.1.16). Catalysed by spermidine synthase: speE (G4V39_03910), G4V39_10475.

Further reactions
- (S)-1-Pyrroline-5-carboxylate <=> L-Proline. L-Proline + NAD+ <=> (S)-1-Pyrroline-5-carboxylate + NADH + H+ (R01248, EC 1.5.1.2). Catalysed by pyrroline-5-carboxylate reductase: proC.
- N1-(3-Aminopropyl)agmatine => Urea + Spermidine. N1-(3-Aminopropyl)agmatine + H2O <=> Spermidine + Urea (R10347, EC 3.5.3.24). Catalysed by N1-aminopropylagmatine ureohydrolase: speB (G4V39_01025).
- Creatinine <=> Creatine. Creatinine + H2O <=> Creatine (R01884, EC 3.5.2.10). Catalysed by creatinine amidohydrolase: G4V39_03625.
- N-Methylhydantoin <=> N-Carbamoylsarcosine. ATP + N-Methylhydantoin + 2 H2O <=> ADP + Orthophosphate + N-Carbamoylsarcosine (R03187, EC 3.5.2.14). Catalysed by N-methylhydantoinase A: G4V39_01795; N-methylhydantoinase B: G4V39_03900.
- L-1-Pyrroline-3-hydroxy-5-carboxylate => Hydroxyproline. Hydroxyproline + NAD+ <=> L-1-Pyrroline-3-hydroxy-5-carboxylate + NADH + H+ (R03291, EC 1.5.1.2). Catalysed by pyrroline-5-carboxylate reductase: proC.
- L-1-Pyrroline-3-hydroxy-5-carboxylate => Hydroxyproline. Hydroxyproline + NADP+ <=> L-1-Pyrroline-3-hydroxy-5-carboxylate + NADPH + H+ (R03293, EC 1.5.1.2). Catalysed by pyrroline-5-carboxylate reductase: proC.
- L-erythro-4-Hydroxyglutamate => (4R)-4-Hydroxy-2-oxoglutarate. L-erythro-4-Hydroxyglutamate + 2-Oxoglutarate <=> (4R)-4-Hydroxy-2-oxoglutarate + L-Glutamate (R05052, EC 2.6.1.1). Catalysed by aspartate aminotransferase: G4V39_01855; aspartate aminotransferase: G4V39_09045.

This pathway is Arginine and proline metabolism - Thermosulfuriphilus ammonigenes.
KEGG pathway tav00330
Class: Metabolism > Amino acid metabolism

Modules complete in this genome
- Proline biosynthesis, glutamate => proline (M00015)
